Myo-inositol degradation into D-glucuronate in Homo sapiens

Class: Polyol metabolism. Proteins placed by automatic annotation (unreviewed entries).

Sub-pathway: D-glucuronate from myo-inositol
Step 1 of 1: inositol oxygenase (EC 1.13.99.1). Genes: MIOX (A6PVH2)
  myo-inositol + O2 = D-glucuronate + H2O + H(+) [RHEA:23696]
